# Biotin metabolism - Burkholderia vietnamiensis G4
KEGG pathway bvi00780
Organism: Burkholderia vietnamiensis G4 (Prokaryotes > Bacteria > Betaproteobacteria > Burkholderia)
Derived from the reference map by orthology, which does not show that the pathway is active here.
Class: Metabolism > Metabolism of cofactors and vitamins

Biotin (vitamin H or vitamin B7) is the essential cofactor of biotin-dependent carboxylases, such as pyruvate carboxylase and acetyl-CoA carboxylase. Mammals cannot synthesize biotin, while in bacteria, fungi, and plants it is synthesized from pimelate thioester through different pathways. In E. coli and many organisms, pimelate thioester is derived from malonyl-ACP. The pathway starts with the methylation to malonyl-ACP methyl ester, followed by the fatty acid chain elongation cycle to form pimeloyl-ACP methyl ester, which is then demethylated to form pimeloyl-ACP. Pimeloyl-ACP is converted to biotin through the final four steps in the biotin bicyclic ring assembly, which are conserved among biotin-producing organisms. In B. subtilis, biotin is derived from pimeloyl-ACP formed by oxidative cleavage of long-chain acyl-ACPs. Some bacteria synthesize biotin from pimeloyl-CoA derived from pimelate. Biotin is covalently attached to biotin-dependent carboxylase by biotin protein ligase, also known as holocarboxylase synthase in mammals, to form an active holocarboxylase. After degradation of the biotinylated carboxylase into biocytin, it is further degraded by biotinidase to release free biotin, which is recycled in holocarboxylase synthesis. Biotin is catabolized by beta-oxidation of the valeric acid side chain or oxidation of sulfur in the heterocyclic ring.

[Biotin biosynthesis, pimeloyl-ACP/CoA => biotin (module M00123, complete in this genome)]
(1) Pimeloyl-[acyl-carrier protein] => 8-Amino-7-oxononanoate. Pimeloyl-[acyl-carrier protein] + L-Alanine <=> 8-Amino-7-oxononanoate + Acyl-carrier protein + CO2 (R10124, EC 2.3.1.47). Catalysed by 8-amino-7-oxononanoate synthase: Bcep1808_3027.
(2) New starting compound: Pimeloyl-CoA => 8-Amino-7-oxononanoate. Pimeloyl-CoA + L-Alanine <=> 8-Amino-7-oxononanoate + CoA + CO2 (R03210, EC 2.3.1.47). Catalysed by 8-amino-7-oxononanoate synthase: Bcep1808_3027.
(3) 8-Amino-7-oxononanoate => 7,8-Diaminononanoate. S-Adenosyl-L-methionine + 8-Amino-7-oxononanoate <=> S-Adenosyl-4-methylthio-2-oxobutanoate + 7,8-Diaminononanoate (R03231, EC 2.6.1.62). Catalysed by adenosylmethionine---8-amino-7-oxononanoate aminotransferase: Bcep1808_3026.
(4) 7,8-Diaminononanoate => Dethiobiotin. ATP + 7,8-Diaminononanoate + CO2 <=> ADP + Orthophosphate + Dethiobiotin (R03182, EC 6.3.3.3). Catalysed by dethiobiotin synthetase: Bcep1808_3028.
(5) Dethiobiotin => Biotin. Dethiobiotin + Sulfur donor + 2 S-Adenosyl-L-methionine + 2 e- + 2 H+ <=> Biotin + 2 L-Methionine + 2 5'-Deoxyadenosine (R01078, EC 2.8.1.6). Catalysed by biotin synthase: Bcep1808_3029.

[Pimeloyl-ACP biosynthesis, BioC-BioH pathway, malonyl-ACP => pimeloyl-ACP (module M00572, partly present)]
(1) Malonyl-[acyl-carrier protein] => Malonyl-[acp] methyl ester. S-Adenosyl-L-methionine + Malonyl-[acyl-carrier protein] <=> S-Adenosyl-L-homocysteine + Malonyl-[acp] methyl ester (R09543, EC 2.1.1.197). Catalysed by malonyl-CoA O-methyltransferase: Bcep1808_2949.
(2) Malonyl-[acp] methyl ester => 3-Ketoglutaryl-[acp] methyl ester. Malonyl-[acp] methyl ester + Malonyl-[acyl-carrier protein] <=> 3-Ketoglutaryl-[acp] methyl ester + CO2 + Acyl-carrier protein (R10115, EC 2.3.1.179, 2.3.1.41). Catalysed by 3-oxoacyl-[acyl-carrier-protein] synthase I: Bcep1808_2871, Bcep1808_5964, Bcep1808_5968; 3-oxoacyl-[acyl-carrier-protein] synthase II: Bcep1808_5967, Bcep1808_1044, Bcep1808_4002.
(3) 3-Ketoglutaryl-[acp] methyl ester => 3-Hydroxyglutaryl-[acp] methyl ester. 3-Ketoglutaryl-[acp] methyl ester + NADPH + H+ <=> 3-Hydroxyglutaryl-[acp] methyl ester + NADP+ (R10116, EC 1.1.1.100). Catalysed by 3-oxoacyl-[acyl-carrier protein] reductase: Bcep1808_5966, Bcep1808_2505, Bcep1808_1042, Bcep1808_2562, Bcep1808_2377, Bcep1808_2863, Bcep1808_1382.
(4) 3-Hydroxyglutaryl-[acp] methyl ester => Enoylglutaryl-[acp] methyl ester. 3-Hydroxyglutaryl-[acp] methyl ester <=> Enoylglutaryl-[acp] methyl ester + H2O (R10117, EC 4.2.1.59). Catalysed by 3-hydroxyacyl-[acyl-carrier-protein] dehydratase: Bcep1808_1914.
(5) Enoylglutaryl-[acp] methyl ester => Glutaryl-[acp] methyl ester. Enoylglutaryl-[acp] methyl ester + NADPH + H+ <=> Glutaryl-[acp] methyl ester + NADP+ (R10118, EC 1.3.1.10). Catalysed by enoyl-[acyl-carrier protein] reductase I: Bcep1808_6177.
(6) Glutaryl-[acp] methyl ester => 3-Ketopimeloyl-[acp] methyl ester. Glutaryl-[acp] methyl ester + Malonyl-[acyl-carrier protein] <=> 3-Ketopimeloyl-[acp] methyl ester + CO2 + Acyl-carrier protein (R10119, EC 2.3.1.179, 2.3.1.41). Catalysed by 3-oxoacyl-[acyl-carrier-protein] synthase I: Bcep1808_2871, Bcep1808_5964, Bcep1808_5968; 3-oxoacyl-[acyl-carrier-protein] synthase II: Bcep1808_5967, Bcep1808_1044, Bcep1808_4002.
(7) 3-Ketopimeloyl-[acp] methyl ester => 3-Hydroxypimeloyl-[acp] methyl ester. 3-Ketopimeloyl-[acp] methyl ester + NADPH + H+ <=> 3-Hydroxypimeloyl-[acp] methyl ester + NADP+ (R10120, EC 1.1.1.100). Catalysed by 3-oxoacyl-[acyl-carrier protein] reductase: Bcep1808_5966, Bcep1808_2505, Bcep1808_1042, Bcep1808_2562, Bcep1808_2377, Bcep1808_2863, Bcep1808_1382.
(8) 3-Hydroxypimeloyl-[acp] methyl ester => Enoylpimeloyl-[acp] methyl ester. 3-Hydroxypimeloyl-[acp] methyl ester <=> Enoylpimeloyl-[acp] methyl ester + H2O (R10121, EC 4.2.1.59). Catalysed by 3-hydroxyacyl-[acyl-carrier-protein] dehydratase: Bcep1808_1914.
(9) Enoylpimeloyl-[acp] methyl ester => Pimeloyl-[acyl-carrier protein] methyl ester. Enoylpimeloyl-[acp] methyl ester + NADPH + H+ <=> Pimeloyl-[acyl-carrier protein] methyl ester + NADP+ (R10122, EC 1.3.1.10). Catalysed by enoyl-[acyl-carrier protein] reductase I: Bcep1808_6177.
(10) Pimeloyl-[acyl-carrier protein] methyl ester => Pimeloyl-[acyl-carrier protein]. Reaction R09725. No gene is listed for this step.

[Further reactions]
- 8-Amino-7-(carboxyamino)nonanoate => Dethiobiotin. 8-Amino-7-(carboxyamino)nonanoate + ATP <=> Dethiobiotin + ADP + Orthophosphate (R12934, EC 6.3.3.3). Catalysed by dethiobiotin synthetase: Bcep1808_3028.
- Biotin => Biotinyl-5'-AMP. ATP + Biotin <=> Diphosphate + Biotinyl-5'-AMP (R01074, EC 6.3.4.15). Catalysed by BirA family transcriptional regulator, biotin operon repressor / biotin---[acetyl-CoA-carboxylase] ligase: Bcep1808_2999.
- Biotinyl-5'-AMP => Holo-[carboxylase]. Biotinyl-5'-AMP + Apo-[carboxylase] <=> AMP + Holo-[carboxylase] (R05145, EC 6.3.4.15). Catalysed by BirA family transcriptional regulator, biotin operon repressor / biotin---[acetyl-CoA-carboxylase] ligase: Bcep1808_2999.

[Compounds on the reference map, across all species]
L-Lysine; Urea; Biotin; Acyl-[acyl-carrier protein]; 7,8-Diaminononanoate; Pimeloyl-CoA; 8-Amino-7-oxononanoate; Malonyl-[acyl-carrier protein]; Biotinyl-CoA; Dethiobiotin; Pimelate; Biocytin; Biotinyl-5'-AMP; Holo-[carboxylase]; Malonyl-[acp] methyl ester; Pimeloyl-[acyl-carrier protein]; Pimeloyl-[acyl-carrier protein] methyl ester; 3-Ketoglutaryl-[acp] methyl ester; 3-Hydroxyglutaryl-[acp] methyl ester; Enoylglutaryl-[acp] methyl ester; Glutaryl-[acp] methyl ester; 3-Ketopimeloyl-[acp] methyl ester; 3-Hydroxypimeloyl-[acp] methyl ester; Enoylpimeloyl-[acp] methyl ester; Bisnorbiotin; Tetranorbiotin; Biotin sulfoxide; Biotin sulfone

[Modules complete in this genome]
- Biotin biosynthesis, pimeloyl-ACP/CoA => biotin (M00123)
